Organism: Cohaesibacter gelatinilyticus. Proteins placed by automatic annotation (unreviewed entries).

Sub-pathway: N(2)-acetyl-L-ornithine from L-glutamate
Step 1 of 4: amino-acid N-acetyltransferase (EC 2.3.1.1); glutamate N-acetyltransferase (EC 2.3.1.35). Genes: argJ (SAMN06265368_3905, A0A285PGD7)
  L-glutamate + acetyl-CoA = N-acetyl-L-glutamate + CoA + H(+) [RHEA:24292]
  N(2)-acetyl-L-ornithine + L-glutamate = N-acetyl-L-glutamate + L-ornithine [RHEA:15349]
Step 2 of 4: acetylglutamate kinase (EC 2.7.2.8). Genes: argB (SAMN06265368_3109, A0A285PFD0)
  N-acetyl-L-glutamate + ATP = N-acetyl-L-glutamyl 5-phosphate + ADP [RHEA:14629]
Step 3 of 4: N-acetyl-gamma-glutamyl-phosphate reductase (EC 1.2.1.38). Genes: argC (SAMN06265368_2843, A0A285PIS0)
  N-acetyl-L-glutamate 5-semialdehyde + phosphate + NADP(+) = N-acetyl-L-glutamyl 5-phosphate + NADPH + H(+) [RHEA:21588]
Step 4 of 4: acetylornithine transaminase (EC 2.6.1.11). Genes: argD (SAMN06265368_3787, A0A285PHF6)
  N(2)-acetyl-L-ornithine + 2-oxoglutarate = N-acetyl-L-glutamate 5-semialdehyde + L-glutamate [RHEA:18049]

Sub-pathway: carbamoyl phosphate from bicarbonate
Step 1 of 1: carbamoyl-phosphate synthase (glutamine-hydrolyzing) (EC 6.3.5.5). Genes: carA (SAMN06265368_3928, A0A285PHV1)
  hydrogencarbonate + L-glutamine + 2 ATP + H2O = carbamoyl phosphate + L-glutamate + 2 ADP + phosphate + 2 H(+) [RHEA:18633]
  L-glutamine + H2O = L-glutamate + NH4(+) [RHEA:15889]
Step 1 of 1: carbamoyl-phosphate synthase (glutamine-hydrolyzing) (EC 6.3.5.5); carbamoyl-phosphate synthase (ammonia) (EC 6.3.4.16). Genes: carB (SAMN06265368_3935, A0A285PGK7)
  hydrogencarbonate + L-glutamine + 2 ATP + H2O = carbamoyl phosphate + L-glutamate + 2 ADP + phosphate + 2 H(+) [RHEA:18633]
  hydrogencarbonate + NH4(+) + 2 ATP = carbamoyl phosphate + 2 ADP + phosphate + 2 H(+) [RHEA:18029]

Sub-pathway: L-arginine from L-ornithine and carbamoyl phosphate
Step 2 of 3: argininosuccinate synthase (EC 6.3.4.5). Genes: argG (SAMN06265368_2874, A0A285PDJ8)
  L-citrulline + L-aspartate + ATP = 2-(N(omega)-L-arginino)succinate + AMP + diphosphate + H(+) [RHEA:10932]
Step 3 of 3: argininosuccinate lyase (EC 4.3.2.1). Genes: argH (SAMN06265368_4683, A0A285PIJ8)
  2-(N(omega)-L-arginino)succinate = fumarate + L-arginine [RHEA:24020]

Pathway: L-arginine biosynthesis (amino-acid biosynthesis) in Cohaesibacter gelatinilyticus.
